LOC103874683 targets
Brassica rapa, PlantRegMap

Product: transcription factor MYB96
Method: promoter motif matches that lie in conserved elements or pass the FunTFBS conservation filter

Targets with a functional binding site (FunTFBS) (62):
LOC103867360, LOC103836152, LOC103836588, LOC103834321, LOC103864666, LOC103837117, LOC103840859, LOC103827656, LOC103831411, LOC103836639, LOC103851338, LOC103846880, LOC103860430, LOC103865675, LOC103856437, LOC103839714, LOC103836282, LOC103850255, LOC103867097, LOC103874596, LOC103838385, LOC103851585, LOC103856639, LOC103840566, LOC103841084,
LOC103866629, LOC103847464, LOC103871341, LOC103864127, LOC103846088, LOC103865806, LOC103868818, LOC103851584, LOC103835122, LOC103835881, LOC103857933, LOC103830896, LOC103845671, LOC103841319, LOC103860715, LOC103865674, LOC103841060, LOC103870498, LOC103860929, LOC103830385, LOC103847462, LOC103842692, LOC103846955, LOC103870791, LOC103855176,
LOC103843220, LOC103851593, LOC103856638, LOC103855056, LOC103848984, LOC103853740, LOC103862240, LOC103868407, LOC103838936, LOC103836850, LOC103866269, LOC103862581

Targets with a motif in a conserved element (562):
LOC103859219, LOC103862582, LOC103845651, LOC103847806, LOC103851882, LOC103832455, LOC103838188, LOC103861439, LOC103872421, LOC103831938, LOC103863241, LOC103875294, LOC103829813, LOC103869515, LOC103835926, LOC103870368, LOC103866973, TRNAF-GAA, LOC103872686, LOC103833148, LOC103833854, LOC103847028, TRNAS-GCU, LOC103831212, TRNAG-GCC,
LOC103870741, LOC103849907, LOC103871291, LOC103854057, LOC103869155, LOC103857323, LOC103850908, LOC103861499, LOC103871109, LOC103835478, LOC103867385, LOC103846866, LOC103841363, LOC103845296, LOC103846045, LOC103852053, LOC103867139, LOC103829506, LOC103850813, LOC103862436, LOC103855836, LOC103840760, LOC103848989, LOC103859237, LOC103249159,
LOC103870861, LOC103875260, LOC103829810, LOC103866154, LOC103842715, LOC103830764, LOC103867350, LOC103844033, LOC103836204, LOC103843249, LOC103839021, LOC103834946, LOC103850848, LOC103874810, LOC103874316, LOC103859155, LOC103869809, LOC103857642, LOC103846906, LOC103865114, LOC103858147, LOC103865309, LOC103861942, LOC103874025, LOC103836284,
LOC103858894, LOC103832599, LOC103855059, LOC103855618, LOC103847483, LOC103863114, LOC103869238, LOC103837169, LOC103830766, LOC103858107, LOC103857846, LOC103855475, LOC103865337, LOC103835340, LOC103855775, LOC103831009, LOC103860926, LOC103836416, LOC103864717, LOC103860871, LOC103837668, LOC103846309, LOC103864830, LOC103854788, LOC103842895,
LOC103866208, LOC103830586, LOC103833745, LOC103872751, LOC103836175, LOC103864187, LOC103869633, LOC103853828, LOC103863987, LOC103249142, LOC103828360, LOC103842127, LOC103847131, LOC103867948, LOC103852990, LOC103845697, LOC103833851, LOC103842183, LOC103832873, LOC103840569, LOC103841442, LOC103860012, LOC103836309, LOC103844447, LOC103832177,
LOC103852760, LOC103860586, LOC103865288, LOC103866052, LOC103870724, LOC103852282, LOC103844600, LOC103843637, LOC103856793, LOC103837814, LOC103833295, LOC103830582, LOC103856873, LOC103832977, LOC103847250, LOC103872560, LOC103855438, LOC103854306, LOC103838684, LOC103856790, LOC103852496, LOC103852240, LOC103853800, LOC103845218, LOC103854481,
LOC103837231, LOC103835440, LOC103856954, LOC103862352, LOC103848960, LOC103866404, LOC103850078, LOC103851181, LOC103858708, LOC103846535, LOC103851643, LOC103828546, LOC103849168, LOC103868300, LOC103845825, LOC103837672, LOC103875109, LOC103864740, LOC103867324, LOC103857441, LOC103865108, LOC103871049, LOC103866103, LOC103865427, LOC103829602,
LOC103867140, LOC103861535, LOC103843142, LOC103858898, LOC103854324, LOC103838237, LOC103830785, LOC103859897, LOC103872723, LOC103851225, LOC103831847, LOC103832435, LOC103857159, LOC103843424, LOC103857079, LOC103862336, LOC103848336, LOC103834045, LOC103868864, LOC103866496, LOC103861859, LOC103875244, LOC103861797, LOC103842144, LOC103868211,
LOC103865279, LOC103865611, LOC103833019, LOC103849971, LOC103874296, LOC103862067, LOC103851697, LOC103852839, LOC103837671, LOC103855068, LOC103854637, LOC103838061, LOC103838443, LOC103837241, LOC103854974, LOC103843780, LOC103862010, LOC103853645, LOC103836854, LOC103868560, LOC103831055, LOC103845457, LOC103828928, LOC103836874, LOC103857641,
LOC103859718, LOC103857604, LOC103844176, LOC103840925, LOC103864256, LOC103862373, LOC103848698, LOC103862060, LOC103860735, LOC103866289, LOC103858685, LOC103861006, LOC103854521, LOC103832882, LOC103872715, LOC103839376, LOC103869049, TRNAL-UAG, LOC103842941, LOC103854648, LOC103862447, LOC103864455, LOC103850437, LOC103858980, LOC103848172,
LOC103836462, LOC103832176, LOC103869908, LOC103850239, LOC103836725, LOC103871715, LOC103868565, LOC103855704, LOC103840130, LOC103858584, LOC103837940, LOC103846031, LOC103829958, LOC103854241, LOC103860709, LOC103859846, LOC103857560, LOC103853336, LOC103865226, LOC103873618, LOC103843276, LOC103848842, LOC103850977, LOC103847711, LOC103865395,
LOC103847339, LOC103854851, LOC103858345, LOC103840371, LOC103841379, LOC103869579, LOC103858402, LOC103828690, LOC103843224, LOC103860334, LOC103866700, LOC103866872, LOC103873397, LOC103829963, LOC103863493, LOC103850158, LOC103860674, LOC103870155, LOC103837908, LOC103864289, LOC103843329, LOC103855617, LOC103851331, LOC103845729, LOC103831648,
LOC103871113, LOC103833665, LOC103844239, LOC103828566, LOC103836669, LOC103864071, LOC103857960, LOC103874566, LOC103861570, LOC103832773, LOC103869503, LOC103859230, LOC103854786, LOC103867178, LOC103828545, LOC103859263, LOC103863708, LOC103857429, LOC103871904, LOC103828048, LOC103872141, LOC103857826, LOC103851363, LOC103872020, LOC103856712,
LOC103830498, LOC103837597, LOC103866390, LOC103855798, LOC103859437, LOC103851532, LOC103874665, LOC103847097, LOC103846797, LOC103828361, LOC103849761, LOC103835364, LOC103852535, LOC103851079, LOC103860992, LOC103868076, LOC103858557, LOC103845221, LOC103870376, LOC103851264, LOC103851518, LOC103842444, LOC103858346, LOC103860706, LOC103846549,
LOC103866102, LOC103869996, LOC103849983, LOC103870171, LOC103858359, LOC103857597, LOC103845461, LOC103837509, LOC103866882, LOC103874136, LOC103846958, LOC103861625, TRNAI-AAU, LOC103857110, LOC103861016, LOC103858849, LOC103864722, LOC103872310, LOC103872740, LOC103844558, LOC103863270, LOC103830875, LOC103860419, LOC103840737, LOC103844383,
LOC103868726, LOC103851859, LOC103851895, LOC103863790, LOC103843248, LOC103865694, LOC103828365, LOC103856210, LOC103841407, LOC103866869, LOC103861226, LOC103866111, LOC103833789, LOC103829841, LOC103829771, LOC103842879, LOC103845047, LOC103869922, LOC103836093, LOC103842159, LOC103859262, LOC103857595, LOC103867672, TRNAN-GUU, LOC103855455,
LOC103837407, LOC103860474, LOC103861446, LOC103864141, LOC103870778, LOC103843155, LOC103870043, LOC103873105, LOC103844935, LOC103844285, LOC103841145, LOC103861763, LOC103859787, LOC103871932, LOC103859005, LOC103853010, LOC103855280, LOC103868940, LOC103828577, LOC103855784, LOC103863629, LOC103849598, LOC103848003, LOC103841057, LOC103864056,
LOC103843811, LOC103836444, LOC103829175, LOC103835082, LOC103840372, LOC103864319, LOC103868854, LOC103834591, LOC103848454, LOC103847555, LOC103847419, LOC103841146, LOC103855999, LOC103833097, LOC103862815, LOC103864270, LOC103850248, LOC103855458, LOC103871751, LOC103841251, LOC103830738, LOC103867588, LOC103845389, LOC103869258, LOC103868508,
LOC103841058, LOC103861876, LOC103832190, LOC103854581, LOC103830770, LOC103860467, LOC103864743, LOC103851562, LOC103862743, LOC103867852, LOC103863224, LOC103842122, LOC103846651, LOC103850575, LOC103869578, LOC103833998, LOC103833057, LOC103828806, LOC103834438, LOC103851267, LOC103847151, LOC103847439, LOC103850572, LOC103870318, LOC103854633,
LOC103837376, LOC103838149, LOC103869630, LOC103875259, LOC103859175, LOC103867318, LOC103858999, LOC103856316, LOC103838686, LOC103875258, LOC103837511, LOC103834858, LOC103830509, LOC103844550, LOC103868169, LOC103838724, LOC103857907, LOC103833011, LOC103832978, LOC103828782, LOC103870247, LOC103855586, LOC103856152, LOC103830805, LOC103833678,
LOC103835749, LOC103836094, LOC103857671, LOC103873515, LOC103866049, LOC103856552, LOC103862912, LOC103847173, LOC103857380, LOC103858913, LOC103834392, LOC103859105, LOC103857439, LOC103836454, LOC103861200, LOC103832972, LOC103835200, LOC103868667, LOC103863943, LOC103870319, LOC103869447, LOC103835102, LOC103844367, LOC103834265, LOC103874803,
LOC103843174, LOC103835703, LOC103869980, LOC103865512, LOC103858052, LOC103832035, LOC103868055, LOC103861646, LOC103840484, LOC103835848, LOC103860152, LOC103865591, LOC103866873, LOC103859146, LOC103847670, LOC103865109, LOC103841549, LOC103838155, LOC103833369, LOC103847069, LOC103859493, LOC103859088, LOC103865649, LOC103827835, LOC103832468,
LOC103831211, LOC103846486, LOC103873543, LOC103861425, LOC103840155, LOC103869081, LOC103851089, LOC103832375, LOC103835304, LOC103872327, LOC103846427, LOC103873525
